# Lysine biosynthesis - Nicotiana attenuata (coyote tobacco)
KEGG pathway nau00300
Organism: Nicotiana attenuata (coyote tobacco) (Eukaryotes > Plants > Eudicots > Nightshade family)
Genes are placed on KEGG's reference pathway by orthology. The organism may not use every step.
Class: Metabolism > Amino acid metabolism

Lysine biosynthesis, DAP aminotransferase pathway, aspartate => lysine (module M00527, complete in this genome)
Step 1: L-Aspartate => 4-Phospho-L-aspartate. ATP + L-Aspartate <=> ADP + 4-Phospho-L-aspartate (R00480, EC 2.7.2.4). Catalysed by aspartate kinase: 109222454, 109243291; bifunctional aspartokinase / homoserine dehydrogenase 1: 109216117, 109243638.
Step 2: 4-Phospho-L-aspartate => L-Aspartate 4-semialdehyde. L-Aspartate 4-semialdehyde + Orthophosphate + NADP+ <=> 4-Phospho-L-aspartate + NADPH + H+ (R02291, EC 1.2.1.11). Catalysed by aspartate-semialdehyde dehydrogenase: 109222320, 109243293.
Step 3: L-Aspartate 4-semialdehyde => (2S,4S)-4-Hydroxy-2,3,4,5-tetrahydrodipicolinate. L-Aspartate 4-semialdehyde + Pyruvate <=> (2S,4S)-4-Hydroxy-2,3,4,5-tetrahydrodipicolinate + H2O (R10147, EC 4.3.3.7). Catalysed by 4-hydroxy-tetrahydrodipicolinate synthase: 109225457.
Step 4: (2S,4S)-4-Hydroxy-2,3,4,5-tetrahydrodipicolinate => 2,3,4,5-Tetrahydrodipicolinate. 2,3,4,5-Tetrahydrodipicolinate + NAD+ + H2O <=> (2S,4S)-4-Hydroxy-2,3,4,5-tetrahydrodipicolinate + NADH + H+ (R04198, EC 1.17.1.8). Catalysed by 4-hydroxy-tetrahydrodipicolinate reductase: 109216586. Alternatively: 2,3,4,5-Tetrahydrodipicolinate + NADP+ + H2O <=> (2S,4S)-4-Hydroxy-2,3,4,5-tetrahydrodipicolinate + NADPH + H+ (R04199, EC 1.17.1.8). Catalysed by 4-hydroxy-tetrahydrodipicolinate reductase: 109216586.
Step 5: 2,3,4,5-Tetrahydrodipicolinate <=> LL-2,6-Diaminoheptanedioate. LL-2,6-Diaminoheptanedioate + 2-Oxoglutarate <=> 2,3,4,5-Tetrahydrodipicolinate + L-Glutamate + H2O (R07613, EC 2.6.1.83). Catalysed by LL-diaminopimelate aminotransferase: 109211455, 109232092, 109244205.
Step 6: LL-2,6-Diaminoheptanedioate <=> meso-2,6-Diaminoheptanedioate (R02735, EC 5.1.1.7). Catalysed by diaminopimelate epimerase: 109214598.
Step 7: meso-2,6-Diaminoheptanedioate => L-Lysine. meso-2,6-Diaminoheptanedioate <=> L-Lysine + CO2 (R00451, EC 4.1.1.20). Catalysed by diaminopimelate decarboxylase: 109223429, 109229674.

Further reactions
L-Homoserine <=> L-Aspartate 4-semialdehyde. L-Homoserine + NAD+ <=> L-Aspartate 4-semialdehyde + NADH + H+ (R01773, EC 1.1.1.3). Catalysed by bifunctional aspartokinase / homoserine dehydrogenase 1: 109216117, 109243638.
L-Homoserine <=> L-Aspartate 4-semialdehyde. L-Homoserine + NADP+ <=> L-Aspartate 4-semialdehyde + NADPH + H+ (R01775, EC 1.1.1.3). Catalysed by bifunctional aspartokinase / homoserine dehydrogenase 1: 109216117, 109243638.

Compounds on the reference map, across all species
Acetyl-CoA; 2-Oxoglutarate; L-Lysine; L-Aspartate; L-Homoserine; 2-Oxoadipate; L-Aspartate 4-semialdehyde; N6-(L-1,3-Dicarboxypropyl)-L-lysine; LL-2,6-Diaminoheptanedioate; meso-2,6-Diaminoheptanedioate; L-2-Aminoadipate; (R)-2-Hydroxybutane-1,2,4-tricarboxylate; 4-Phospho-L-aspartate; L-2-Amino-6-oxoheptanedioate; 2,3,4,5-Tetrahydrodipicolinate; (Z)-But-1-ene-1,2,4-tricarboxylate; L-2-Aminoadipate 6-semialdehyde; N6-Acetyl-LL-2,6-diaminoheptanedioate; N-Succinyl-LL-2,6-diaminoheptanedioate; N-Succinyl-2-L-amino-6-oxoheptanedioate; UDP-N-acetylmuramoyl-L-alanyl-gamma-D-glutamyl-meso-2,6-diaminopimelate; UDP-N-acetylmuramoyl-L-alanyl-D-glutamyl-6-carboxy-L-lysyl-D-alanyl-D-alanine; alpha-Aminoadipoyl-S-acyl enzyme; N-Acetyl-L-2-amino-6-oxopimelate; L-2-Aminoadipate adenylate; Homoisocitrate; L-Pyrrolysine; LysW-gamma-L-alpha-aminoadipate; LysW-gamma-L-alpha-aminoadipyl 6-phosphate; LysW-gamma-L-alpha-aminoadipate 6-semialdehyde; LysW-gamma-L-lysine; (2S,4S)-4-Hydroxy-2,3,4,5-tetrahydrodipicolinate; (2R,3R)-3-Methylornithine; (2R,3R)-3-Methylornithinyl-N6-lysine; (2R,3R)-3-Methylglutamyl-5-semialdehyde-N6-lysine

Modules complete in this genome
Lysine biosynthesis, DAP aminotransferase pathway, aspartate => lysine (M00527)

Related pathways
Glycolysis / Gluconeogenesis; Citrate cycle (TCA cycle); Alanine, aspartate and glutamate metabolism; Glycine, serine and threonine metabolism; Lysine degradation; Pyruvate metabolism; Tropane, piperidine and pyridine alkaloid biosynthesis
